Malonyl-CoA biosynthesis in Gimesia chilikensis

Class: Lipid metabolism. Proteins placed by automatic annotation (unreviewed entries).

Sub-pathway: malonyl-CoA from acetyl-CoA
Step 1 of 1: biotin carboxylase (EC 6.3.4.14). Genes: accC (HG66A1_03700, A0A517PGX1)
  N(6)-biotinyl-L-lysyl-[protein] + hydrogencarbonate + ATP = N(6)-carboxybiotinyl-L-lysyl-[protein] + ADP + phosphate + H(+) [RHEA:13501]
Step 1 of 1: acetyl-CoA carboxytransferase (EC 2.1.3.15). Genes: accA (HG66A1_22210, A0A517PM47), accD (HG66A1_25810, A0A517WCC6)
  N(6)-carboxybiotinyl-L-lysyl-[protein] + acetyl-CoA = N(6)-biotinyl-L-lysyl-[protein] + malonyl-CoA [RHEA:54728]
